Pathway: Styrene degradation - Pseudomonas kielensis
KEGG pathway pkj00643
Organism: Pseudomonas kielensis (Prokaryotes > Bacteria > other Gammaproteobacteria > Pseudomonas)
Genes are placed on KEGG's reference pathway by orthology. The organism may not use every step.
Class: Metabolism > Xenobiotics biodegradation and metabolism

[Reactions]
Homogentisate => 4-Maleylacetoacetate. Homogentisate + Oxygen <=> 4-Maleylacetoacetate (R02519, EC 1.13.11.5). Catalysed by homogentisate 1,2-dioxygenase: hmgA (Q1W70_05690).
4-Maleylacetoacetate <=> 4-Fumarylacetoacetate (R03181, EC 5.2.1.2). Catalysed by maleylacetoacetate isomerase: maiA (Q1W70_05680).
4-Fumarylacetoacetate => Fumarate + Acetoacetate. Acetoacetate + Fumarate <=> 4-Fumarylacetoacetate + H2O (R01364, EC 3.7.1.2). Catalysed by fumarylacetoacetase: fahA (Q1W70_05685).
Acrylic acid => Propenoyl-CoA. Acetyl-CoA + Acrylic acid <=> Acetate + Propenoyl-CoA (R05509, EC 2.8.3.12). Catalysed by glutaconate CoA-transferase, subunit B: Q1W70_04230.
Acrylamide => Acrylic acid. Acrylic acid + Ammonia <=> Acrylamide + H2O (R05551, EC 3.5.1.4). Catalysed by amidase: Q1W70_21400.
Phenylacetaldehyde => Phenylacetic acid. Phenylacetaldehyde + NAD+ + H2O <=> Phenylacetic acid + NADH + H+ (R02536, EC 1.2.1.39). Catalysed by phenylacetaldehyde dehydrogenase: Q1W70_18735.
2-Phenylacetamide => Phenylacetic acid. 2-Phenylacetamide + H2O <=> Phenylacetic acid + Ammonia (R02540, EC 3.5.1.4). Catalysed by amidase: Q1W70_21400.
Phenylacetonitrile => Phenylacetic acid. Phenylacetonitrile + 2 H2O <=> Phenylacetic acid + Ammonia (R07855, EC 3.5.5.1). Catalysed by nitrilase: Q1W70_23460.

[Other genes on the map]
Q1W70_04235: CoA transferase subunit
